Transferases: transferring alkyl or aryl groups, other than methyl groups (EC 2.5) in the metabolic network bigg_iEK1008 of Mycobacterium tuberculosis (strain ATCC 25618 / H37Rv)

- Hydroxymethylbilane synthase (HMBS): 4 porphobilinogen + H2O => hydroxymethylbilane + 4 NH4(+) [cytoplasm]. Genes: hemC. EC 2.5.1.61
- 3-phosphoshikimate 1-carboxyvinyltransferase (PSCVT): 3-phosphoshikimate + phosphoenolpyruvate => 5-O-(1-carboxyvinyl)-3-phosphoshikimate + phosphate [cytoplasm]. Genes: aroA. EC 2.5.1.19
- O-succinylhomoserine lyase (H2S) (SHSL2r): hydrogen sulfide + O-succinyl-L-homoserine => L-homocysteine + succinate [cytoplasm]. Genes: metZ. EC 2.5.1.48
- O succinylhomoserine lyase elimination reversible (SHSL4r): 2-oxobutanoate + H(+) + succinate + NH4(+) <=> O-succinyl-L-homoserine + H2O [cytoplasm]. Genes: metB. EC 2.5.1.48
- Geranylgeranyltranstransferase (GGTT): (2E,6E,10E)-geranylgeranyl diphosphate + isopentenyl diphosphate => diphosphate + All trans Pentaprenyl diphosphate [cytoplasm]. Genes: MTCY78.30. EC 2.5.1.81
- Trans-hexaprenyltranstransferase (HEXTT): all-trans-hexaprenyl diphosphate + isopentenyl diphosphate => diphosphate + all-trans-heptaprenyl diphosphate [cytoplasm]. Genes: grcC1. EC 2.5.1.30
- Trans pentaprenyltranstransferase (PPTT): All trans Pentaprenyl diphosphate + isopentenyl diphosphate => diphosphate + all-trans-hexaprenyl diphosphate [cytoplasm]. EC 2.5.1.-
- Dihydropteroate synthase (DHPS2/FOLD3): 4-aminobenzoate + (7,8-dihydropterin-6-yl)methyl diphosphate => diphosphate + 7,8-dihydropteroate [cytoplasm]. Genes: folP1 or folP2. EC 2.5.1.15
- O acetylhomoserine thiol lyase (AHSERL2): hydrogen sulfide + O Acetyl L homoserine => L-homocysteine + acetate [cytoplasm]. Genes: metC. EC 2.5.1.49
- Thiamine-phosphate diphosphorylase (TMPPP): 4-amino-2-methyl-5-(diphosphooxymethyl)pyrimidine + H(+) + 4-methyl-5-(2-phosphooxyethyl)-thiazole => diphosphate + thiamine phosphate [cytoplasm]. Genes: thiE. EC 2.5.1.3
- Spermidine synthase (SPMS): S-adenosyl 3-(methylsulfanyl)propylamine + putrescine => S-methyl-5'-thioadenosine + spermidine + H(+) [cytoplasm]. Genes: speE. EC 2.5.1.16
- Quinolinate synthase (QULNS): Iminoaspartate + dihydroxyacetone phosphate => quinolinate + phosphate + 2 H2O [cytoplasm]. Genes: nadA. EC 2.5.1.72
- O-succinylhomoserine lyase (L-cysteine) (SHSL1): L,L-cystathionine + H(+) + succinate <=> L-cysteine + O-succinyl-L-homoserine [cytoplasm]. Genes: metB. EC 2.5.1.48
- Heme O synthase (HEMEOS): farnesyl diphosphate + heme b + H2O => diphosphate + Fe(II)-heme o + H(+) [cytoplasm]. Genes: Rv1451. EC 2.5.1.-
- Cob(I)alamin adenosyltransferase (CBLAT): adenosylcob(III)alamin + triphosphate <=> Cbl + ATP [cytoplasm]. EC 2.5.1.17
- UDP-N-acetylglucosamine 1-carboxyvinyltransferase (UAGCVT): UDP-N-acetyl-alpha-D-glucosamine + phosphoenolpyruvate => UDP-N-acetyl-3-O-(1-carboxyvinyl)-alpha-D-glucosamine + phosphate [cytoplasm]. Genes: murA. EC 2.5.1.7
- Farnesyltranstransferase (FRTT): farnesyl diphosphate + isopentenyl diphosphate => diphosphate + 3 H(+) + (2E,6E,10E)-geranylgeranyl diphosphate [cytoplasm]. Genes: MTCY78.30 or idsA2. EC 2.5.1.29
- Methionine adenosyltransferase (METAT): ATP + L-methionine + H2O => diphosphate + S-adenosyl-L-methionine + phosphate [cytoplasm]. Genes: metK. EC 2.5.1.6
- Cobinamide adenyltransferase (CBIAT): adenosylcob(III)inamide + triphosphate <=> ATP + Cobinamide [cytoplasm]. Genes: cobO. EC 2.5.1.17
- Riboflavin synthase (RBFSa): 2-hydroxy-3-oxobutyl phosphate + 5-amino-6-(D-ribitylamino)uracil => 6,7-dimethyl-8-(1-D-ribityl)lumazine + 3 H(+) + phosphate + 2 H2O [cytoplasm]. Genes: ribH. EC 2.5.1.78
- Decaprenyl synthase (DPPS): farnesyl diphosphate + 7 isopentenyl diphosphate => 7 diphosphate + all-trans-decaprenyl diphosphate + 3 H(+) [cytoplasm]. EC 2.5.1.91
- Geranyltranstransferase (GRTT): (2E)-geranyl diphosphate + 3 H(+) + isopentenyl diphosphate => diphosphate + farnesyl diphosphate [cytoplasm]. Genes: Rv1086. EC 2.5.1.10, 2.5.1.1, 2.5.1.29
- CYST II (CYST_II): O-phospho-L-serine + hydrogen sulfide + H(+) => L-cysteine + phosphate [cytoplasm]. Genes: cysK2. EC 2.5.1.65
- Riboflavin synthase (RBFSb): 2 6,7-dimethyl-8-(1-D-ribityl)lumazine + H(+) => 5-amino-6-(D-ribitylamino)uracil + riboflavin [cytoplasm]. Genes: ribC. EC 2.5.1.9
- Undecaprenyl diphosphate synthase (UDCPDPS): farnesyl diphosphate + 8 isopentenyl diphosphate => 8 diphosphate + undecaprenyl diphosphate [cytoplasm]. EC 2.5.1.31
- Cob(I)yrinic acid a,c-diamide adenosyltransferase (CYRDAAT): ATP + Cob(I)yrinate a,c diamide => adenosylcob(III)yrinate a,c-diamide + triphosphate [cytoplasm]. Genes: cobO. EC 2.5.1.17
- Cysteine synthase (CYSS): hydrogen sulfide + O-acetyl-L-serine => acetate + L-cysteine [cytoplasm]. Genes: cysK1 or cysM. EC 2.5.1.47
- 3-deoxy-D-arabino-heptulosonate 7-phosphate synthetase (DDPA): D-erythrose 4-phosphate + phosphoenolpyruvate + H2O => 7-phospho-2-dehydro-3-deoxy-D-arabino-heptonate + phosphate [cytoplasm]. Genes: aroG. EC 2.5.1.54
- Dimethylallyltranstransferase (DMATT): dimethylallyl diphosphate + isopentenyl diphosphate => (2E)-geranyl diphosphate + diphosphate [cytoplasm]. Genes: MTCY78.30 or idsA2 or idsB. EC 2.5.1.10, 2.5.1.1, 2.5.1.29
